Pimeloyl-CoA biosynthesis in Pseudogracilibacillus auburnensis

Class: Metabolic intermediate metabolism. Proteins placed by automatic annotation (unreviewed entries).

Sub-pathway: pimeloyl-CoA from pimelate
Step 1 of 1: 6-carboxyhexanoate--CoA ligase (EC 6.2.1.14). Genes: bioW (DFR56_102210, A0A2V3W500)
  heptanedioate + ATP + CoA = 6-carboxyhexanoyl-CoA + AMP + diphosphate [RHEA:14781]
